Glycerol degradation via glycerol kinase pathway in Anopheles gambiae

Class: Polyol metabolism. Proteins placed by automatic annotation (unreviewed entries).

Sub-pathway: sn-glycerol 3-phosphate from glycerol
Step 1 of 1: glycerol kinase (EC 2.7.1.30). Genes: AGAP006778 (Q7QIC4)
  glycerol + ATP = sn-glycerol 3-phosphate + ADP + H(+) [RHEA:21644]

Not placed at a step:
Other members. Genes: AGAP007581 (Q7QJM6), 1281605 (Q8T5I3)
